Lipid IV(A) biosynthesis in Thermovirga lienii DSM 17291

Class: Glycolipid biosynthesis. Proteins placed by automatic annotation (unreviewed entries).

Sub-pathway: lipid IV(A) from (3R)-3-hydroxytetradecanoyl-[acyl-carrier-protein] and UDP-N-acetyl-alpha-D-glucosamine
Step 2 of 6: UDP-3-O-acyl-N-acetylglucosamine deacetylase (EC 3.5.1.108). Genes: Tlie_0548 (G7V8C1)
  a UDP-3-O-[(3R)-3-hydroxyacyl]-N-acetyl-alpha-D-glucosamine + H2O = a UDP-3-O-[(3R)-3-hydroxyacyl]-alpha-D-glucosamine + acetate [RHEA:67816]
Step 6 of 6: tetraacyldisaccharide 4'-kinase (EC 2.7.1.130). Genes: lpxK (Tlie_0557, G7V8D0)
  a lipid A disaccharide + ATP = a lipid IVA + ADP + H(+) [RHEA:67840]
